UDP-alpha-D-glucuronate biosynthesis in Bifidobacterium simiarum

Class: Nucleotide-sugar biosynthesis. Proteins placed by automatic annotation (unreviewed entries).

Sub-pathway: UDP-alpha-D-glucuronate from UDP-alpha-D-glucose
Step 1 of 1: UDP-glucose 6-dehydrogenase (EC 1.1.1.22). Genes: CSQ87_07855 (A0A2M9HDF5)
  UDP-alpha-D-glucose + 2 NAD(+) + H2O = UDP-alpha-D-glucuronate + 2 NADH + 3 H(+) [RHEA:23596]
